Organism: Shewanella benthica KT99. Proteins placed by automatic annotation (unreviewed entries).

Sub-pathway: FMN from riboflavin (ATP route)
Step 1 of 1: riboflavin kinase (EC 2.7.1.26); FAD synthase (EC 2.7.7.2). Genes: KT99_03819 (A9DAU3)
  riboflavin + ATP = FMN + ADP + H(+) [RHEA:14357]
  FMN + ATP + H(+) = FAD + diphosphate [RHEA:17237]

Pathway: FMN biosynthesis (cofactor biosynthesis) in Shewanella benthica KT99.
